Organism: Linum usitatissimum
Source: PlantRegMap

Targets with a motif in a conserved element (57):
Lus10003836.g Lus10043367.g Lus10021117.g Lus10034304.g Lus10002249.g Lus10021307.g Lus10030908.g Lus10017030.g Lus10037648.g Lus10026887.g Lus10005993.g Lus10016117.g Lus10021446.g Lus10009125.g Lus10040890.g Lus10038769.g Lus10017448.g Lus10014831.g Lus10014122.g Lus10008876.g Lus10020958.g Lus10001281.g Lus10014265.g Lus10031931.g Lus10037910.g
Lus10040962.g Lus10018132.g Lus10012386.g Lus10000523.g Lus10028109.g Lus10014367.g Lus10032954.g Lus10009846.g Lus10008798.g Lus10017194.g Lus10038131.g Lus10038150.g Lus10041118.g Lus10020122.g Lus10017892.g Lus10026913.g Lus10017815.g Lus10043142.g Lus10001479.g Lus10027522.g Lus10023148.g Lus10012054.g Lus10012489.g Lus10017150.g Lus10025495.g
Lus10002896.g Lus10041613.g Lus10035067.g Lus10038697.g Lus10026876.g Lus10032882.g Lus10015256.g

Regulon: Lus10040945.g targets
